Carbon fixation in photosynthetic organisms in Theileria parva strain Muguga
Subsystem of Path2Models BMID000000140504, a genome-scale metabolic model of Theileria parva strain Muguga. It holds 12 reactions and 8 genes.
The model assigns no subsystems; reactions are grouped by the KEGG pathway of their KEGG reaction, so a group may be only a fragment of its pathway. Arrows are two-way because the pipeline did not curate directions.

1. D-fructose-1,6-bisphosphate D-glyceraldehyde-3-phosphate-lyase (glycerone-phosphate-forming), EC 4.1.2.13
   D-fructofuranose 1,6-bisphosphate(4-) ⇌ D-glyceraldehyde 3-phosphate + glycerone phosphate  (intracellular)
   Genes: fba
   KEGG R01068, R01070

2. D-glyceraldehyde-3-phosphate:NAD+ oxidoreductase (phosphorylating), EC 1.2.1.12, 1.2.1.13, 1.2.1.59
   H(+) + NADH(2-) + 3-phosphonato-D-glyceroyl phosphate(4-) ⇌ D-glyceraldehyde 3-phosphate + NAD(+) + phosphate  (intracellular)
   Genes: GPD or GPD
   KEGG R01061

3. D-glyceraldehyde-3-phosphate aldose-ketose-isomerase, EC 5.3.1.1
   glycerone phosphate ⇌ D-glyceraldehyde 3-phosphate  (intracellular)
   Genes: TPI or TPI
   KEGG R01015

4. D-glyceraldehyde-3-phosphate:NADP+ oxidoreductase (phosphorylating), EC 1.2.1.13, 1.2.1.59
   H(+) + 3-phosphonato-D-glyceroyl phosphate(4-) + NADPH ⇌ NADP(+) + D-glyceraldehyde 3-phosphate + phosphate  (intracellular)
   Genes: GPD or GPD
   KEGG R01063

5. Sedoheptulose 1,7-bisphosphate D-glyceraldehyde-3-phosphate-lyase, EC 4.1.2.-, 4.1.2.13
   D-erythrose 4-phosphate(2-) + glycerone phosphate ⇌ sedoheptulose 1,7-bisphosphate(4-)  (intracellular)
   Genes: fba
   KEGG R01829

6. ATP:3-phospho-D-glycerate 1-phosphotransferase, EC 2.7.2.3
   3-phosphonato-D-glyceroyl phosphate(4-) + ADP ⇌ 3-phospho-D-glycerate + ATP  (intracellular)
   Genes: PGK
   KEGG R01512

7. D-ribose-5-phosphate aldose-ketose-isomerase, EC 5.3.1.20, 5.3.1.6
   D-ribulose 5-phosphate(2-) ⇌ D-ribose 5-phosphate  (intracellular)
   Genes: TP03_0628
   KEGG R01056

8. D-Fructose-1,6-bisphosphate 1-phosphohydrolase, EC 3.1.3.11
   H2O + D-fructofuranose 1,6-bisphosphate(4-) ⇌ beta-D-fructofuranose 6-phosphate(2-) + phosphate  (intracellular)
   Genes: PFP-BETA2
   KEGG R00762, R04780

9. L-Alanine:2-oxoglutarate aminotransferase, EC 2.6.1.2
   pyruvate + L-glutamate ⇌ 2-oxoglutarate + L-alanine zwitterion  (intracellular)
   Genes: aatB
   KEGG R00258

10. L-Aspartate:2-oxoglutarate aminotransferase, EC 2.6.1.1
   oxaloacetate + L-glutamate ⇌ 2-oxoglutarate + L-aspartate(1-)  (intracellular)
   Genes: aatB
   KEGG R00355

11. ATP:oxaloacetate carboxy-lyase (transphosphorylating;phosphoenolpyruvate-forming), EC 4.1.1.49
   CO(2) + ADP + phosphoenolpyruvate ⇌ ATP + oxaloacetate  (intracellular)
   Genes: pckA
   KEGG R00341

12. phosphate:oxaloacetate carboxy-lyase (adding phosphate;phosphoenolpyruvate-forming), EC 4.1.1.31
   H(+) + oxaloacetate + phosphate ⇌ CO(2) + H2O + phosphoenolpyruvate  (intracellular)
   Genes: pckA
   KEGG R00345